Pathway: Fatty acid degradation - Candidatus Planktophila versatilis
KEGG pathway pvs00071
Organism: Candidatus Planktophila versatilis (Prokaryotes > Bacteria > Actinomycetota > Planktophila)
Genes are placed on KEGG's reference pathway by orthology. The organism may not use every step.
Class: Metabolism > Lipid metabolism

Reactions:
3-Oxopalmitoyl-CoA <=> Tetradecanoyl-CoA + Acetyl-CoA. Tetradecanoyl-CoA + Acetyl-CoA <=> CoA + 3-Oxopalmitoyl-CoA (R03991, EC 2.3.1.16). Catalysed by acetyl-CoA acyltransferase: A1sIA79_03955.
3-Oxotetradecanoyl-CoA <=> Lauroyl-CoA + Acetyl-CoA. Lauroyl-CoA + Acetyl-CoA <=> CoA + 3-Oxotetradecanoyl-CoA (R03858, EC 2.3.1.16). Catalysed by acetyl-CoA acyltransferase: A1sIA79_03955.
3-Oxododecanoyl-CoA <=> Decanoyl-CoA + Acetyl-CoA. Decanoyl-CoA + Acetyl-CoA <=> CoA + 3-Oxododecanoyl-CoA (R04742, EC 2.3.1.16). Catalysed by acetyl-CoA acyltransferase: A1sIA79_03955.
3-Oxodecanoyl-CoA <=> Octanoyl-CoA + Acetyl-CoA. Octanoyl-CoA + Acetyl-CoA <=> CoA + 3-Oxodecanoyl-CoA (R03778, EC 2.3.1.16). Catalysed by acetyl-CoA acyltransferase: A1sIA79_03955.
3-Oxooctanoyl-CoA <=> Hexanoyl-CoA + Acetyl-CoA. Hexanoyl-CoA + Acetyl-CoA <=> CoA + 3-Oxooctanoyl-CoA (R04747, EC 2.3.1.16). Catalysed by acetyl-CoA acyltransferase: A1sIA79_03955.
3-Oxohexanoyl-CoA <=> Butanoyl-CoA + Acetyl-CoA. Acetyl-CoA + Butanoyl-CoA <=> CoA + 3-Oxohexanoyl-CoA (R01177, EC 2.3.1.16). Catalysed by acetyl-CoA acyltransferase: A1sIA79_03955.
Acetoacetyl-CoA <=> Acetyl-CoA. 2 Acetyl-CoA <=> CoA + Acetoacetyl-CoA (R00238, EC 2.3.1.16). Catalysed by acetyl-CoA acyltransferase: A1sIA79_03955.
Hexadecanoic acid <=> Palmitoyl-CoA. ATP + Hexadecanoic acid + CoA <=> AMP + Palmitoyl-CoA + Diphosphate (R01280, EC 6.2.1.3). Catalysed by long-chain-fatty-acid---CoA ligase: A1sIA79_03905.
Aldehyde <=> Fatty acid. Aldehyde + NAD+ + H2O <=> Fatty acid + NADH + H+ (R00631, EC 1.2.1.3). Catalysed by aldehyde dehydrogenase (NAD+): A1sIA79_05095.

Modules complete in this genome:
beta-Oxidation, acyl-CoA synthesis (M00086)
